A KEGG organism pathway
Organism: Microbacterium oryzae (Prokaryotes > Bacteria > Actinomycetota > Microbacterium)
The steps and any description are KEGG's general ones. This genome's genes are matched to them by orthology.

## Reaction sequence 1
Step 1: Acetyl-CoA <=> Acetyl phosphate. Acetyl-CoA + Orthophosphate <=> CoA + Acetyl phosphate (R00230, EC 2.3.1.8). Catalysed by phosphate acetyltransferase: D7D94_13940.
Step 2: Acetyl phosphate <=> Acetate. ATP + Acetate <=> ADP + Acetyl phosphate (R00315, EC 2.7.2.1). Catalysed by acetate kinase: D7D94_13945.

## Reaction sequence 2 (genes listed for only part of it)
Step 1: Acetyl-CoA => Pyruvate. Reaction R01196 or R10866. No gene is listed for this step.
Step 2: Pyruvate => Phosphoenolpyruvate. Reaction R00199 or R00206. No gene is listed for this step.
Step 3: Phosphoenolpyruvate => Oxaloacetate. Orthophosphate + Oxaloacetate <=> H2O + Phosphoenolpyruvate + CO2 (R00345, EC 4.1.1.31). Catalysed by phosphoenolpyruvate carboxylase: D7D94_09345.
Alternative to steps 2-3: Pyruvate => Oxaloacetate. ATP + Pyruvate + HCO3- <=> ADP + Orthophosphate + Oxaloacetate (R00344, EC 6.4.1.1). Catalysed by pyruvate carboxylase: D7D94_05650.
Step 4: Oxaloacetate => (S)-Malate. Reaction R00342. No gene is listed for this step.
Step 5: (S)-Malate <=> Fumarate. (S)-Malate <=> Fumarate + H2O (R01082, EC 4.2.1.2). Catalysed by fumarate hydratase, class II: D7D94_01280.
Step 6: Fumarate <=> Succinate. Quinone + Succinate <=> Hydroquinone + Fumarate (R02164, EC 1.3.5.1). Catalysed by succinate dehydrogenase flavoprotein subunit: D7D94_00085; succinate dehydrogenase iron-sulfur subunit: D7D94_00090; succinate dehydrogenase cytochrome b subunit: sdhC (D7D94_00075); succinate dehydrogenase membrane anchor subunit: D7D94_00080.
Step 7: Succinate => Succinyl-CoA. ATP + Succinate + CoA <=> ADP + Orthophosphate + Succinyl-CoA (R00405, EC 6.2.1.5). Catalysed by succinyl-CoA synthetase alpha subunit: sucD (D7D94_13775); succinyl-CoA synthetase beta subunit: D7D94_13770.
Step 8: Succinyl-CoA => 2-Oxoglutarate. Reaction R01197. No gene is listed for this step.
Step 9: 2-Oxoglutarate => Isocitrate. Isocitrate + NADP+ <=> 2-Oxoglutarate + CO2 + NADPH + H+ (R00267, EC 1.1.1.42). Catalysed by isocitrate dehydrogenase: D7D94_00845.
Step 10: Isocitrate => cis-Aconitate. Isocitrate <=> cis-Aconitate + H2O (R01900, EC 4.2.1.3). Catalysed by aconitate hydratase A / 2-methylisocitrate dehydratase: D7D94_02160.
Step 11: cis-Aconitate => Citrate. Citrate <=> cis-Aconitate + H2O (R01325, EC 4.2.1.3). Catalysed by aconitate hydratase A / 2-methylisocitrate dehydratase: D7D94_02160.
Step 12: Citrate => (3S)-Citryl-CoA. Reaction R01322. No gene is listed for this step.
Step 13: (3S)-Citryl-CoA => Oxaloacetate + Acetyl-CoA. Reaction R00354. No gene is listed for this step.

## Further reactions
Acetoacetyl-CoA => Acetyl-CoA. 2 Acetyl-CoA <=> CoA + Acetoacetyl-CoA (R00238, EC 2.3.1.9). Catalysed by acetyl-CoA C-acetyltransferase: D7D94_08185, D7D94_11795.
10-Formyltetrahydrofolate => 5,10-Methenyltetrahydrofolate. 5,10-Methenyltetrahydrofolate + H2O <=> 10-Formyltetrahydrofolate + H+ (R01655, EC 3.5.4.9). Catalysed by methylenetetrahydrofolate dehydrogenase (NADP+) / methenyltetrahydrofolate cyclohydrolase: D7D94_13280.
5,10-Methenyltetrahydrofolate => 5,10-Methylenetetrahydrofolate. 5,10-Methylenetetrahydrofolate + NADP+ <=> 5,10-Methenyltetrahydrofolate + NADPH (R01220, EC 1.5.1.5). Catalysed by methylenetetrahydrofolate dehydrogenase (NADP+) / methenyltetrahydrofolate cyclohydrolase: D7D94_13280.
5,10-Methylenetetrahydrofolate => 5-Methyltetrahydrofolate. 5-Methyltetrahydrofolate + NAD+ <=> 5,10-Methylenetetrahydrofolate + NADH + H+ (R07168, EC 1.5.1.54). Catalysed by methylenetetrahydrofolate reductase (NADH): D7D94_06185.
Acetate => Acetyl-CoA. ATP + Acetate + CoA <=> AMP + Diphosphate + Acetyl-CoA (R00235, EC 6.2.1.1). Catalysed by acetyl-CoA synthetase: acs (D7D94_14030).

The pathway described above: Carbon fixation pathways in prokaryotes - Microbacterium oryzae
KEGG pathway moj00720
Class: Metabolism > Energy metabolism

## Modules complete in this genome
Phosphate acetyltransferase-acetate kinase pathway, acetyl-CoA => acetate (M00579)
